Organism: Bifidobacterium margollesii. Proteins placed by automatic annotation (unreviewed entries).

Member: thymidylate synthase (EC 2.1.1.45). Genes: thyA (Uis1B_1036, A0A2N5JA62)
  dUMP + (6R)-5,10-methylene-5,6,7,8-tetrahydrofolate = 7,8-dihydrofolate + dTMP [RHEA:12104]

Pathway: dTTP biosynthesis (pyrimidine metabolism) in Bifidobacterium margollesii.
